L-Nδ-acetylornithine biosynthesis

Organism: Glycine max
Source: SoyCyc table of 20230103 (computationally predicted pathway/genome database)

Identifier: PWY-6922
Synonyms: L-N5-acetylornithine biosynthesis; Nδ-acetyl-L-ornithine biosynthesis; L-N-delta-acetylornithine biosynthesis; L-N-delta-acetylornithine biosynthesis; Nδ-acetyl-L-ornithine biosynthesis; L-N5-acetylornithine biosynthesis
Pathway class: L-Ornithine Biosynthesis
Evidence in the reference record: experimental
References: PMID 21917546

Summary (from the reference record of this pathway):
General Background Plants produce a number of non-standard amino acids that are not incorporated into proteins, including L-Nδ-acetylornithine [PMID 11354600, 12720365, 21917546]. Although some of these amino acids participate in primary metabolism, others may play a role in plant defense by directly causing harm to the attacking pathogen or herbivore or by making nitrogen less available to it (see refs in [PMID 21917546]). Elevated levels of L-Nδ-acetylornithine are produced in response to attack by several different insects, as well as the volatile phytohormone methyl jasmonate (MeJA) in Arabidopsis, and this compound can be detected in phloem exudates. L-Nδ-acetylornithine appears to act as a defense compound against phloem-feeding herbivores in Arabidopsis thaliana col where its effects may be both direct and indirect [PMID 21917546]. L-Nδ-acetylornithine has been detected in a number of different plants, including 25 ecotypes of Arabidopsis thaliana col. Within its larger taxonomic family, the Brassicaceae, this compound was also detected in Arabidopsis shokei, Arabidopsis suecica, Capsella rubella and Boechera stricta but it was not found in at least nine other related species that were tested including Brassica oleracea, Camelina sativa, and Thellungiella salsuginea [PMID 21917546]. However, L-Nδ-acetylornithine has been reported to exist in a number of other non-Brassicaceae plant species including Corydalis ochotensis, Asplenium nidus, Bistorta bistortoides and in the seeds of legumes such as Medicago truncatula, but its presence in other species, including several grasses, remains controversial [PMID 11809451, 21917546]. Outside of plants, L-Nδ-acetylornithine has been detected in mushrooms and in sea cucumber, but it is unclear how this non-standard amino acid is produced in these organisms. About This Pathway L-Nδ-acetylornithine can be produced from at least three different amino acids, namely, proline, arginine, and glutamate, based on radiotracer studies. It is likely that these are first transformed into the non-standard amino acid L-ornithine before they are acetylated by NATA1 [PMID 21917546]. Up-regulation of the flux through this pathway in Arabidopsis thaliana col appears to be regulated, at least in part, through changes in NATA1 transcript levels since stimuli such as MeJA and insect herbivory appear to cause increased levels of NATA1 expression followed by increased levels of L-Nδ-acetylornithine. There is evidence that L-Nδ-acetylornithine must also be broken down in Arabidopsis, but the catabolic pathway has not been uncovered to date [PMID 21917546].

Steps:
1. L-glutamate + ATP => γ-L-glutamyl 5-phosphate + ADP (EC 2.7.2.11; GLUTKIN-RXN)
   enzyme: glutamate 5-kinase, encoded by Glyma.02G251100, Glyma.07G137300, Glyma.14G065600, Glyma.14G110800, Glyma.03G069400, Glyma.18G034300, Glyma.18G188000
2. γ-L-glutamyl 5-phosphate + NADPH + H+ => L-glutamate 5-semialdehyde + phosphate + NADP+ (EC 1.2.1.41; GLUTSEMIALDEHYDROG-RXN)
   enzyme: glutamate-5-semialdehyde dehydrogenase, encoded by Glyma.02G251100, Glyma.07G137300, Glyma.14G065600, Glyma.14G110800, Glyma.03G069400, Glyma.18G034300, Glyma.18G188000
3. an electron-transfer quinone + L-proline [in] => an electron-transfer quinol + H+ [in] + (S)-1-pyrroline-5-carboxylate [in] (EC 1.5.5.2; RXN-14903; location: inner membrane (sensu Gram-negative Bacteria))
   enzyme: proline dehydrogenase, encoded by Glyma.08G255900, Glyma.13G049700, Glyma.19G043000, Glyma.19G042900, Glyma.18G278900
4. H+ + H2O + (S)-1-pyrroline-5-carboxylate <=> L-glutamate 5-semialdehyde (SPONTPRO-RXN; spontaneous)
5. L-glutamate + L-glutamate 5-semialdehyde => L-ornithine + 2-oxoglutarate (EC 2.6.1.13; ORNITHINE-GLU-AMINOTRANSFERASE-RXN)
   enzyme: Ornithine--oxo-glutarate aminotransferase, encoded by Glyma.19G189900, Glyma.17G184700
   enzyme: ornithine aminotransferase, encoded by Glyma.05G141900, Glyma.08G097800, Glyma.02G189300
   follows step 2
6. H2O + L-arginine => urea + L-ornithine (EC 3.5.3.1; ARGINASE-RXN)
   enzyme: arginase, encoded by Glyma.17G131300, Glyma.01G140200, Glyma.03G028000
7. L-ornithine => L-Nδ-acetylornithine (EC 2.3.1; RXN-12667)
   enzyme: L-ornithine Nδ-acetyltransferase, encoded by Glyma.02G156700, Glyma.10G109000
   follows step 5

Genes (22): Glyma.02G251100, Glyma.07G137300, Glyma.14G065600, Glyma.14G110800, Glyma.03G069400, Glyma.18G034300, Glyma.18G188000, Glyma.08G255900, Glyma.13G049700, Glyma.19G043000, Glyma.19G042900, Glyma.18G278900, Glyma.19G189900, Glyma.05G141900, Glyma.08G097800, Glyma.02G189300, Glyma.17G184700, Glyma.17G131300, Glyma.01G140200, Glyma.03G028000, Glyma.02G156700, Glyma.10G109000
